Pathway: beta-Lactam resistance - Macrococcoides caseolyticum
KEGG pathway mcl01501
Organism: Macrococcoides caseolyticum (Prokaryotes > Bacteria > Bacilli > Macrococcoides)
Genes are placed on KEGG's reference pathway by orthology. The organism may not use every step.
Class: Human Diseases > Drug resistance: antimicrobial

The beta-lactam antibiotics are the most widely used group of antibiotics, which exert their effect by interfering with the structural crosslinking of peptidoglycans in bacterial cell walls. Over the past decades, a rapid increase in the number of beta-lactam-resistant clinical isolates is observed. Bacterial resistance to beta-lactam antibiotics can be achieved by any of the following strategies: producing inactivating enzymes called beta-lactamases, altering the beta-lactam targets of penicillin-binding proteins (PBPs), reducing transport of beta-lactams into the periplasmic space via changes in porins, and using the mechanisms for exclusion of beta-lactams by way of efflux pumps. Resistance may result from intrinsic properties of organisms, through gene mutations, and through plasmid- and transposon-specified genes.

## Interactions and regulation (reference wiring, genes placed by orthology)
* blaZm inhibits beta-Lactam antibiotics.
* beta-Lactam antibiotics inhibits pbpA, pbpB, MCCL_1407 [pbp1b] and pbpC.
* beta-Lactam antibiotics indirectly activates oppB group (oppB, oppC, oppD, oppF, MCCL_0609 [oppA]).
* beta-Lactam antibiotics activates mecR1m.
* oppB group indirectly activates MCCL_1288 [nagZ].
* mecR1m inhibits mecIm.
* mecIm represses expression of mecAm and blaZm.

## Genes
* MCCL_1288: conserved hypothetical protein [K01207; EC 3.2.1.52]
* MCCL_0609: oligopeptide ABC transporter OppA oligopeptide-binding protein homolog [K15580]
* oppB (MCCL_0605): oligopeptide ABC transporter permease protein OppB [K15581]
* oppC (MCCL_0606): oligopeptide ABC transporter permease protein OppC homolog [K15582]
* oppD (MCCL_0607): oligopeptide ABC transporter ATP-binding protein OppD [K15583]
* oppF (MCCL_0608): oligopeptide ABC transporter ATP-binding protein OppF [K10823]
* blaZm (MCCL_plsB0024): beta-lactamase homolog BlaZm [K18766; EC 3.5.2.6]
* mecR1m (MCCL_plsB0022): methicillin-resistance sensor transducer protein homolog MecR1m [K02547]
* mecIm (MCCL_plsB0021): methicillin-resistance regulatory protein homolog MecIm [K02546]
* mecAm (MCCL_plsB0023): penicillin-binding protein 2' homolog MecAm [K02545; EC 3.4.16.4]
* pbpA (MCCL_0753): penicillin-binding protein 1 [K12552; EC 3.4.-.-]
* pbpC (MCCL_1199): penicillin-binding protein 3 [K12553; EC 3.4.-.-]
* pbpB (MCCL_1098): penicillin-binding protein 2 [K05366; EC 2.4.99.28, 3.4.16.4]
* MCCL_1407: conserved hypothetical protein [K03693]

## Modules complete in this genome
* Methicillin resistance (M00625)
